Polypeptide chain elongation in Seonamhaeicola maritimus

Class: Protein biosynthesis. Proteins placed by automatic annotation (unreviewed entries).

Other members. Genes: efp (FUA22_07755, A0A5C7GN98)
